Organism: Ethanoligenens harbinense YUAN-3. Proteins placed by automatic annotation (unreviewed entries).

Sub-pathway: XMP from xanthine
Step 1 of 1: xanthine phosphoribosyltransferase (EC 2.4.2.22). Genes: xpt (Ethha_0830, E6U3A7)
  XMP + diphosphate = xanthine + 5-phospho-alpha-D-ribose 1-diphosphate [RHEA:10800]

Pathway: XMP biosynthesis via salvage pathway (purine metabolism) in Ethanoligenens harbinense YUAN-3.
